Pathway: Nucleocytoplasmic transport - Erythranthe guttata (spotted monkey flower)
KEGG pathway egt03013
Organism: Erythranthe guttata (spotted monkey flower) (Eukaryotes > Plants > Eudicots > Lopseed family)
Projected from a reference pathway through KEGG orthologs, so not all of it need apply to this organism.
Class: Genetic Information Processing > Translation

Genes:
* 105976750: aladin [K14320]
* 105967933: zinc finger CCCH domain-containing protein 16 [K14321]
* GLE1 (105965534): protein GLE1 isoform X1 [K18723]
* LOS4 (105952843): DEAD-box ATP-dependent RNA helicase 38 [K18655; EC 5.6.2.7]
* 105960147: protein RAE1-like [K14298]
* 105949705: protein RAE1-like [K14298]
* 105960032: nuclear pore complex protein NUP98A isoform X1 [K14297]
* SAR3 (105975833): nuclear pore complex protein NUP96 [K14297]
* 105978170: nuclear pore complex protein DDB_G0274915-like [K14297]
* 105978185: nuclear pore complex protein NUP98A-like [K14297]
* LNO1 (105963213): nuclear pore complex protein NUP214 [K14317]
* MOS7 (105974879): nuclear pore complex protein NUP88 [K14318]
* RANGAP1 (105953282): RAN GTPase-activating protein 1 [K14319]
* 105953346: RAN GTPase-activating protein 2-like [K14319]
* 105971296: SUMO-conjugating enzyme SCE1-like [K10577]
* 105971322: SUMO-conjugating enzyme SCE1-like [K10577]
* 105973126: SUMO-conjugating enzyme SCE1 [K10577]
* 105977855: SUMO-conjugating enzyme UBC9 [K10577]
* SAR1 (105960222): nuclear pore complex protein NUP160 [K14303]
* 105967135: nuclear pore complex protein NUP85 [K14304]
* 105968885: protein transport protein SEC13 homolog B [K14004]
* 105975979: protein transport protein SEC13 homolog B-like [K14004]
* 105952578: nuclear pore complex protein NUP107 [K14301]
* 105951899: nuclear pore complex protein NUP133 isoform X1 [K14300]
* 105958392: nuclear pore complex protein NUP43 [K14305]
* EMB2766 (105963660): nuclear pore complex protein NUP62 isoform X1 [K14306]
* 105972490: nuclear pore complex protein NUP58 isoform X1 [K14307]
* 105970891: nuclear pore complex protein NUP54 [K14308]
* EMB3142 (105966433): nuclear pore complex protein NUP205 [K14310]
* 105957737: uncharacterized protein LOC105957737 isoform X1 [K14311]
* NUP155 (105966090): nuclear pore complex protein NUP155 [K14312]
* 105976582: nuclear pore complex protein NUP93A [K14309]
* 105975953: LOW QUALITY PROTEIN: nuclear pore complex protein NUP35 [K14313]
* 105975079: uncharacterized protein LOC105975079 [K14315]
* EMB3012 (105969671): nuclear pore complex protein GP210 [K14314]
* 105958126: nuclear pore complex protein GP210-like [K14314]
* 105955811: uncharacterized protein LOC105955811 [K20724]
* 105972045: uncharacterized protein LOC105972045 [K20724]
* NUA (105962161): nuclear-pore anchor isoform X1 [K09291]
* 105956188: uncharacterized protein LOC105956188 [K14295]
* 105956597: importin subunit alpha-4 [K15042]
* 105956669: importin subunit alpha-9 [K15042]
* 105956962: importin subunit alpha-like [K15042]
* 105971179: importin subunit alpha-1-like [K15042]
* 105948986: importin subunit alpha-2 [K15042]
* 105952583: importin subunit alpha-1-like [K15042]
* 105953121: importin subunit beta-1-like [K14293]
* 105971770: importin subunit beta-1-like [K14293]
* 105964513: importin subunit beta-1-like [K14293]
* 105976971: importin subunit beta-1-like [K14293]
* 105977635: importin subunit beta-1 [K14293]
* 105966365: transportin-1 [K18752]
* MOS14 (105972563): transportin-3 [K15436]
* 105964107: importin-13 isoform X1 [K15436]
* 105970071: probable importin subunit beta-4 [K20221]
* 105956022: importin-5 [K20222]
* 105964262: importin-5-like [K20222]
* SAD2 (105963164): importin beta-like SAD2 isoform X1 [K20223]
* 105967606: importin-9 [K20224]
* 105953114: importin-11 [K25201]
* 105970655: snurportin-1 [K13151]
* 105964030: protein EXPORTIN 1A isoform X1 [K14290]
* 105977605: protein EXPORTIN 1A-like [K14290]
* 105956324: exportin-2-like [K18423]
* 105963919: LOW QUALITY PROTEIN: exportin-2-like [K18423]
* PSD (105975858): exportin-T [K14288]
* 105962708: exportin-4 [K25203]
* 105974515: protein HASTY 1 [K14289]
* 105969729: exportin-7 isoform X1 [K18460]
* 105967166: GTP-binding nuclear protein Ran-3 [K07936]
* 105975320: GTP-binding nuclear protein Ran1B [K07936]
* 105959145: elongation factor 1-alpha-like [K03231]
* 105949026: elongation factor 1-alpha [K03231]
* 105949027: elongation factor 1-alpha isoform X1 [K03231]
* 105977230: uncharacterized protein LOC105977230 [K14291]
* ABH1 (105968603): LOW QUALITY PROTEIN: nuclear cap-binding protein subunit 1 [K12882]
* CBP20 (105974428): nuclear cap-binding protein subunit 2 [K12883]
* NMD3 (105977695): 60S ribosomal export protein NMD3 isoform X1 [K07562]
* 105964716: RNA-binding protein 8A-like [K12876]
* 105977735: RNA-binding protein 8A-like [K12876]
* MAGO (105977947): protein mago nashi homolog [K12877]
* 105967258: eukaryotic initiation factor 4A-3-like [K13025; EC 5.6.2.7]
* 105957929: eukaryotic initiation factor 4A-3 [K13025; EC 5.6.2.7]
* 105958196: eukaryotic initiation factor 4A-3-like [K13025; EC 5.6.2.7]
* 105962838: eukaryotic initiation factor 4A-3-like [K13025; EC 5.6.2.7]
* 105973014: apoptotic chromatin condensation inducer in the nucleus [K12875]
* SAP18 (105962994): histone deacetylase complex subunit SAP18 [K14324]
* 105968656: serine/arginine-rich splicing factor SR45 [K14325]
* 105949653: pinin [K13114]
* 105959182: THO complex subunit 4A [K12881]
* 105952943: THO complex subunit 4A-like [K12881]
* 105965121: THO complex subunit 4D [K12881]
* 105972308: regulator of nonsense transcripts UPF2 isoform X1 [K14327]
* 105970134: regulator of nonsense transcripts UPF3-like isoform X1 [K14328]
* 105962554: regulator of nonsense transcripts UPF3-like [K14328]
* 105972358: DEAD-box ATP-dependent RNA helicase 56-like [K12812; EC 5.6.2.7]
* 105963567: DEAD-box ATP-dependent RNA helicase 56 [K12812; EC 5.6.2.7]
* 105956834: serine/arginine repetitive matrix protein 1 [K13171]
* PYM (105949634): partner of Y14 and mago [K14294]
* THO1 (105969736): THO complex subunit 1 [K12878]
* THO2 (105966061): THO complex subunit 2 isoform X1 [K12879]
* THO5 (105959219): THO complex subunit 5A isoform X1 [K13174]
* DWA1 (105968101): THO complex subunit 6 [K13175]
* 105957446: THO complex subunit 7A-like [K13176]
* TEX1 (105962104): THO complex subunit 3 [K12880]
